Glycosylphosphatidylinositol(GPI)-anchor biosynthesis in Malassezia globosa (strain ATCC MYA-4612 / CBS 7966)
Subsystem of Path2Models BMID000000141859, a genome-scale metabolic model of Malassezia globosa (strain ATCC MYA-4612 / CBS 7966). It holds 8 reactions and 10 genes.
The model assigns no subsystems; reactions are grouped by the KEGG pathway of their KEGG reaction, so a group may be only a fragment of its pathway. Arrows are two-way because the pipeline did not curate directions.

reaction | equation | compartment | EC | gene rule | PMID
MNXR59963_i: R05916_c | UDP + MNXM9315 <-> UDP-N-acetyl-alpha-D-glucosamine(2-) + a 1-phosphatidyl-1D-myo-inositol | intracellular | 2.4.1.198 | MGL_3923 or MGL_1215 or MGL_1728 | -
MNXR16366_i | H2O + MNXM9315 <-> acetate + MNXM7902 | intracellular | 3.5.1.89 | MGL_0955 | -
MNXR16367_i: R05918_c | CoA + MNXM9282 <-> MNXM7902 + palmitoyl-CoA | intracellular | 2.3.-.- | MGL_1672 | -
MNXR36236_i: R05919_c | Dolichyl phosphate + MNXM9293 <-> Dolichyl phosphate D-mannose + MNXM9282 | intracellular | - | MGL_3150 | -
MNXR36238_i: R05922_c | Dolichyl phosphate D-mannose + MNXM9301 <-> MNXM7903 + Dolichyl phosphate | intracellular | 2.4.1.- | MGL_1537 | -
MNXR60657_i | sn-glycero-3-phosphoethanolamine zwitterion + MNXM7903 <-> MNXM13348 + 1,2-diacyl-sn-glycerol | intracellular | - | MGL_0416 | -
MNXR59964_i | 1,2-diacyl-sn-glycerol + MNXM9300 <-> sn-glycero-3-phosphoethanolamine zwitterion + MNXM9293 | intracellular | 2.7.-.- | MGL_1911 | -
MNXR36237_i | Dolichyl phosphate + MNXM9301 <-> Dolichyl phosphate D-mannose + MNXM9300 | intracellular | 2.4.1.- | MGL_2402 | -

Genes: MGL_3923, MGL_1215, MGL_1728, MGL_3150, MGL_0955, MGL_1537, MGL_1911, MGL_0416, MGL_1672, MGL_2402